Fructose and mannose metabolism - Xanthomonas fragariae
KEGG pathway xfr00051
Organism: Xanthomonas fragariae (Prokaryotes > Bacteria > other Gammaproteobacteria > Xanthomonas)
Genes are placed on KEGG's reference pathway by orthology. The organism may not use every step.
Class: Metabolism > Carbohydrate metabolism

[GDP-Man biosynthesis, Fru-6P => GDP-Man (module M01000, complete in this genome)]
1. D-Fructose 6-phosphate <=> D-Mannose 6-phosphate. D-Mannose 6-phosphate <=> D-Fructose 6-phosphate (R00772, EC 5.3.1.8). Catalysed by mannose-1-phosphate guanylyltransferase / mannose-6-phosphate isomerase: BER92_15590.
2. D-Mannose 6-phosphate <=> D-Mannose 1-phosphate (R01818, EC 5.4.2.8). Catalysed by phosphomannomutase / phosphoglucomutase: BER92_15585, BER92_18405.
3. D-Mannose 1-phosphate => GDP-mannose. GTP + D-Mannose 1-phosphate <=> Diphosphate + GDP-mannose (R00885, EC 2.7.7.13). Catalysed by mannose-1-phosphate guanylyltransferase / mannose-6-phosphate isomerase: BER92_15590.

[GDP-6-deoxy-Tal biosynthesis, GDP-Man => GDP-6-deoxy-Tal (module M01019, complete in this genome)]
1. GDP-mannose => GDP-4-dehydro-6-deoxy-D-mannose. GDP-mannose <=> GDP-4-dehydro-6-deoxy-D-mannose + H2O (R00888, EC 4.2.1.47). Catalysed by GDPmannose 4,6-dehydratase: BER92_15655.
2. GDP-4-dehydro-6-deoxy-D-mannose => GDP-6-deoxy-D-talose. GDP-6-deoxy-D-talose + NAD+ <=> GDP-4-dehydro-6-deoxy-D-mannose + NADH + H+ (R03396, EC 1.1.1.135). Catalysed by GDP-6-deoxy-D-talose 4-dehydrogenase: BER92_15650. Alternatively: GDP-6-deoxy-D-talose + NADP+ <=> GDP-4-dehydro-6-deoxy-D-mannose + NADPH + H+ (R03398, EC 1.1.1.135). Catalysed by GDP-6-deoxy-D-talose 4-dehydrogenase: BER92_15650.

[Further reactions]
- D-Fructose => D-Fructose 6-phosphate. ATP + D-Fructose <=> ADP + D-Fructose 6-phosphate (R00760, EC 2.7.1.4). Catalysed by fructokinase: BER92_08170.
- D-Fructose 6-phosphate => D-Fructose 1,6-bisphosphate. ATP + D-Fructose 6-phosphate <=> ADP + D-Fructose 1,6-bisphosphate (R00756, EC 2.7.1.11). Catalysed by ATP-dependent phosphofructokinase / diphosphate-dependent phosphofructokinase: BER92_03420.
- D-Fructose 1,6-bisphosphate => D-Fructose 6-phosphate. D-Fructose 1,6-bisphosphate + H2O <=> D-Fructose 6-phosphate + Orthophosphate (R00762, EC 3.1.3.11). Catalysed by fructose-1,6-bisphosphatase I: BER92_01980.
- D-Fructose 6-phosphate <=> D-Fructose 1,6-bisphosphate. Diphosphate + D-Fructose 6-phosphate <=> Orthophosphate + D-Fructose 1,6-bisphosphate (R00764, EC 2.7.1.90). Catalysed by ATP-dependent phosphofructokinase / diphosphate-dependent phosphofructokinase: BER92_03420.
- D-Fructose 1,6-bisphosphate <=> D-Glyceraldehyde 3-phosphate. D-Fructose 1,6-bisphosphate <=> Glycerone phosphate + D-Glyceraldehyde 3-phosphate (R01068, EC 4.1.2.13). Catalysed by fructose-bisphosphate aldolase, class I: BER92_16780.
- D-Glyceraldehyde 3-phosphate <=> Glycerone phosphate (R01015, EC 5.3.1.1). Catalysed by triosephosphate isomerase (TIM): BER92_07225.
- D-Fructose 1-phosphate <=> Glycerone phosphate + D-Glyceraldehyde (R02568, EC 4.1.2.13). Catalysed by fructose-bisphosphate aldolase, class I: BER92_16780.
- D-Fructose 1-phosphate => D-Fructose 1,6-bisphosphate. ATP + D-Fructose 1-phosphate <=> ADP + D-Fructose 1,6-bisphosphate (R13203, EC 2.7.1.56). Catalysed by 1-phosphofructokinase: BER92_12555.
- D-Fructose => D-Fructose 1-phosphate. Protein N(pi)-phospho-L-histidine + D-Fructose <=> Protein histidine + D-Fructose 1-phosphate (R03232, EC 2.7.1.202). Catalysed by fructose PTS system EIIBC or EIIC component: BER92_12560.
- D-Mannose => D-Mannose 6-phosphate. Protein N(pi)-phospho-L-histidine + D-Mannose <=> Protein histidine + D-Mannose 6-phosphate (R02630, EC 2.7.1.191). Catalysed by mannose PTS system EIIA component: BER92_13695.
- 2,4-Diketo-3-deoxy-L-fuconate => (S)-Lactate. 2,4-Diketo-3-deoxy-L-fuconate + H2O <=> (S)-Lactate + Pyruvate (R10691, EC 3.7.1.26). Catalysed by 2,4-didehydro-3-deoxy-L-rhamnonate hydrolase: BER92_01125.
- alpha-D-Glucose <=> D-Fructose (R00878, EC 5.3.1.5). Catalysed by xylose isomerase: BER92_10865.
- L-Fucose => L-Fucono-1,5-lactone. L-Fucose + NAD+ <=> L-Fucono-1,5-lactone + NADH + H+ (R08926, EC 1.1.1.122). Catalysed by D-threo-aldose 1-dehydrogenase: BER92_01140, BER92_18800.
- L-Fucono-1,5-lactone => L-Fuconate. L-Fucono-1,5-lactone + H2O <=> L-Fuconate (R10689, EC 3.1.1.120). Catalysed by L-fucono-1,5-lactonase: BER92_01135.
- L-Fuconate => 2-Dehydro-3-deoxy-L-fuconate. L-Fuconate <=> 2-Dehydro-3-deoxy-L-fuconate + H2O (R03688, EC 4.2.1.68). Catalysed by L-fuconate dehydratase: BER92_01120.
- 2-Dehydro-3-deoxy-L-fuconate => 2,4-Diketo-3-deoxy-L-fuconate. 2-Dehydro-3-deoxy-L-fuconate + NAD+ <=> 2,4-Diketo-3-deoxy-L-fuconate + NADH + H+ (R10690, EC 1.1.1.434). Catalysed by 2-dehydro-3-deoxy-L-fuconate 4-dehydrogenase: BER92_01130.

[Other genes on the map]
- BER92_08175: N-acylglucosamine 2-epimerase [K29027; EC 5.3.1.7]
- BER92_01115: L-fucose mutarotase [K29028; EC 5.1.3.29]

[Modules complete in this genome]
- GDP-Man biosynthesis, Fru-6P => GDP-Man (M01000)
- GDP-6-deoxy-Tal biosynthesis, GDP-Man => GDP-6-deoxy-Tal (M01019)
